Organism: Occultella aeris. Proteins placed by automatic annotation (unreviewed entries).

Member: molybdopterin molybdotransferase (EC 2.10.1.1). Genes: moeA_1 (HALOF300_01909, A0A7M4DIF7), moeA_2 (HALOF300_02343, A0A7M4DJN6)
  adenylyl-molybdopterin + molybdate = Mo-molybdopterin + AMP + H(+) [RHEA:35047]
Member: GTP 3',8-cyclase (EC 4.1.99.22). Genes: moaA (HALOF300_02352, A0A7M4DJP5)
  GTP + AH2 + S-adenosyl-L-methionine = (8S)-3',8-cyclo-7,8-dihydroguanosine 5'-triphosphate + 5'-deoxyadenosine + L-methionine + A + H(+) [RHEA:49576]
Member: cyclic pyranopterin monophosphate synthase (EC 4.6.1.17). Genes: moaC2 (HALOF300_02344, A0A7M4DJN7)
  (8S)-3',8-cyclo-7,8-dihydroguanosine 5'-triphosphate = cyclic pyranopterin phosphate + diphosphate [RHEA:49580]

Pathway: molybdopterin biosynthesis (cofactor biosynthesis) in Occultella aeris.
